Protein translocation > plasmodesmata intercellular trafficking > regulatory protein (MPB2C)
Glycine max, MapMan bin assignment (MapMan store resource 533)

Identifier: 23.6.2
Parent bin: Protein translocation > plasmodesmata intercellular trafficking

Genes assigned to this bin (3):
- LOC100799930 (protein MICROTUBULE BINDING PROTEIN 2C)
- LOC100806411 (protein MICROTUBULE BINDING PROTEIN 2C-like)
- LOC100816773 (protein MICROTUBULE BINDING PROTEIN 2C)
